A KEGG organism pathway
Organism: Thalassovita gelatinovora (Prokaryotes > Bacteria > Alphaproteobacteria > Thalassovita)
Derived from the reference map by orthology, which does not show that the pathway is active here.

## Genes
* secY (HFZ77_15395): preprotein translocase subunit SecY [K03076]
* secE (HFZ77_07985): preprotein translocase subunit SecE [K03073]
* secG (HFZ77_17495): preprotein translocase subunit SecG [K03075]
* secD (HFZ77_01465): protein translocase subunit SecD [K03072]
* secF (HFZ77_01470): protein translocase subunit SecF [K03074]
* yajC (HFZ77_01460): preprotein translocase subunit YajC [K03210]
* yidC (HFZ77_15675): membrane protein insertase YidC [K03217]
* secA (HFZ77_11770): preprotein translocase subunit SecA [K03070; EC 7.4.2.8]
* secB (HFZ77_11500): protein-export chaperone SecB [K03071]
* ffh (HFZ77_14660): signal recognition particle protein [K03106; EC 3.6.5.4]
* ffs (HFZ77_13475): signal recognition particle sRNA small type [K01983]
* ftsY (HFZ77_05545): signal recognition particle-docking protein FtsY [K03110]
* HFZ77_04655: Sec-independent protein translocase TatA [K03116]
* tatB (HFZ77_04660): twin-arginine translocase subunit TatB [K03117]
* tatC (HFZ77_04665): twin-arginine translocase subunit TatC [K03118]
* lepB (HFZ77_13755): signal peptidase I [K03100; EC 3.4.21.89]
* HFZ77_10445: signal peptidase II [K03101; EC 3.4.23.36]

This pathway is Protein export - Thalassovita gelatinovora.
KEGG pathway tgl03060
Class: Genetic Information Processing > Folding, sorting and degradation
